eciYali (ecModels, model): Valine, leucine and isoleucine biosynthesis
Organism: Yarrowia lipolytica CLIB122
34 reactions and 10 genes.

reaction | equation | compartment | EC | gene rule | PMID
2-oxo-4-methyl-3-carboxypentanoate decarboxylation (No1) | (2S)-2-isopropyl-3-oxosuccinate [mitochondrion] + H+ [mitochondrion] + 2.2474e-07 prot_Q6CAN4 [cytoplasm] → 4-methyl-2-oxopentanoate [mitochondrion] + CO2 [mitochondrion] | several | - | YALI0D01265g | -
leucine transaminase (reversible) (No1) | 4-methyl-2-oxopentanoate [mitochondrion] + L-glutamate [mitochondrion] + 2.584e-07 prot_Q6CAN4 [cytoplasm] → 2-oxoglutarate [mitochondrion] + L-leucine [mitochondrion] | several | - | YALI0D01265g | -
isoleucine transaminase (No1) | 2-oxoglutarate [mitochondrion] + L-isoleucine [mitochondrion] + 2.584e-07 prot_Q6CAN4 [cytoplasm] → (S)-3-methyl-2-oxopentanoate [mitochondrion] + L-glutamate [mitochondrion] | several | - | YALI0D01265g | -
isoleucine transaminase (reversible) (No1) | (S)-3-methyl-2-oxopentanoate [mitochondrion] + L-glutamate [mitochondrion] + 2.584e-07 prot_Q6CAN4 [cytoplasm] → 2-oxoglutarate [mitochondrion] + L-isoleucine [mitochondrion] | several | - | YALI0D01265g | -
leucine transaminase (No1) | 2-oxoglutarate [mitochondrion] + L-leucine [mitochondrion] + 3.0933e-07 prot_Q6CAN4 [cytoplasm] → 4-methyl-2-oxopentanoate [mitochondrion] + L-glutamate [mitochondrion] | several | - | YALI0D01265g | -
valine transaminase, mitochondiral (reversible) (No1) | 3-methyl-2-oxobutanoate [mitochondrion] + L-glutamate [mitochondrion] + 2.584e-07 prot_Q6CAN4 [cytoplasm] → 2-oxoglutarate [mitochondrion] + L-valine [mitochondrion] | several | - | YALI0D01265g | -
valine transaminase, mitochondiral (No1) | 2-oxoglutarate [mitochondrion] + L-valine [mitochondrion] + 2.2474e-07 prot_Q6CAN4 [cytoplasm] → 3-methyl-2-oxobutanoate [mitochondrion] + L-glutamate [mitochondrion] | several | - | YALI0D01265g | -
2-isopropylmalate synthase (No1) | 3-methyl-2-oxobutanoate [mitochondrion] + acetyl-CoA [mitochondrion] + H2O [mitochondrion] + 2.0143e-05 prot_Q6CFF6 [cytoplasm] → CoA [mitochondrion] + H+ [mitochondrion] + 2-isopropylmalate [mitochondrion] | several | - | YALI0B07447g | -
acetolactate synthase (arm) | H+ + 2 pyruvate → pmet_y000097 | mitochondrion | - | YALI0C00253g or (YALI0C09636g and YALI0C00253g) | -
acetolactate synthase (No1) | 3.4507e-05 prot_Q6CDI5 [cytoplasm] + pmet_y000097 [mitochondrion] → 2-acetyllactic acid [mitochondrion] + CO2 [mitochondrion] | several | - | YALI0C00253g | -
acetohydroxy acid isomeroreductase (No1) | 2-acetyllactic acid [mitochondrion] + H+ [mitochondrion] + NADPH [mitochondrion] + 0.00028345 prot_Q6CAF8 [cytoplasm] → (R)-2,3-dihydroxy-3-methylbutanoate [mitochondrion] + NADP(+) [mitochondrion] | several | - | YALI0D03135g | -
dihydroxy-acid dehydratase (2,3-dihydroxy-3-methylbutanoate) (No1) | (R)-2,3-dihydroxy-3-methylbutanoate [mitochondrion] + 1.1111e-05 prot_Q6CAY2 [cytoplasm] → 3-methyl-2-oxobutanoate [mitochondrion] + H2O [mitochondrion] | several | - | YALI0C23408g | -
acetolactate synthase (No2) | 3.4507e-05 prot_Q6CDI5 [cytoplasm] + 3.4507e-05 prot_Q6CCG2 [cytoplasm] + pmet_y000097 [mitochondrion] → 2-acetyllactic acid [mitochondrion] + CO2 [mitochondrion] | several | - | YALI0C09636g and YALI0C00253g | -
L-serine deaminase (No1) | L-serine + 6.9444e-05 prot_Q6C6D8 → ammonium + pyruvate | cytoplasm | - | YALI0E10307g | -
L-threonine deaminase (No1) | L-threonine + 2.6455e-05 prot_Q6C6D8 → 2-oxobutanoate + ammonium | cytoplasm | - | YALI0E10307g | -
L-threonine deaminase (No1) | L-threonine [mitochondrion] + 9.6787e-07 prot_Q6CAI4 [cytoplasm] → 2-oxobutanoate [mitochondrion] + ammonium [mitochondrion] | several | - | YALI0D02497g | -
2-aceto-2-hydroxybutanoate synthase (arm) | 2-oxobutanoate + H+ + pyruvate → pmet_y000016 | mitochondrion | - | YALI0C00253g or (YALI0C09636g and YALI0C00253g) | -
2-aceto-2-hydroxybutanoate synthase (No1) | pmet_y000016 [mitochondrion] + 1.7253e-05 prot_Q6CDI5 [cytoplasm] → (S)-2-acetyl-2-hydroxybutanoate [mitochondrion] + CO2 [mitochondrion] | several | - | YALI0C00253g | -
ketol-acid reductoisomerase (2-aceto-2-hydroxybutanoate) (No1) | (S)-2-acetyl-2-hydroxybutanoate [mitochondrion] + H+ [mitochondrion] + NADPH [mitochondrion] + 0.00028345 prot_Q6CAF8 [cytoplasm] → (2R,3R)-2,3-dihydroxy-3-methylpentanoate [mitochondrion] + NADP(+) [mitochondrion] | several | - | YALI0D03135g | -
dihydroxy-acid dehydratase (2,3-dihydroxy-3-methylpentanoate) (No1) | (2R,3R)-2,3-dihydroxy-3-methylpentanoate [mitochondrion] + 1.1111e-05 prot_Q6CAY2 [cytoplasm] → (S)-3-methyl-2-oxopentanoate [mitochondrion] + H2O [mitochondrion] | several | - | YALI0C23408g | -
2-aceto-2-hydroxybutanoate synthase (No2) | pmet_y000016 [mitochondrion] + 1.7253e-05 prot_Q6CDI5 [cytoplasm] + 1.7253e-05 prot_Q6CCG2 [cytoplasm] → (S)-2-acetyl-2-hydroxybutanoate [mitochondrion] + CO2 [mitochondrion] | several | - | YALI0C09636g and YALI0C00253g | -
2-isopropylmalate hydratase (No1) | 2-isopropylmaleic acid + H2O + 2.9965e-05 prot_Q6CG29 → 2-isopropylmalate | cytoplasm | - | YALI0B01364g | -
2-isopropylmalate hydratase (reversible) (No1) | 2-isopropylmalate + 2.9965e-05 prot_Q6CG29 → 2-isopropylmaleic acid + H2O | cytoplasm | - | YALI0B01364g | -
3-isopropylmalate dehydratase (reversible) (No1) | 2-isopropylmaleic acid + H2O + 2.9965e-05 prot_Q6CG29 → (2R,3S)-3-isopropylmalate | cytoplasm | - | YALI0B01364g | -
3-isopropylmalate dehydratase (No1) | (2R,3S)-3-isopropylmalate + 2.9965e-05 prot_Q6CG29 → 2-isopropylmaleic acid + H2O | cytoplasm | - | YALI0B01364g | -
3-isopropylmalate dehydrogenase (No1) | (2R,3S)-3-isopropylmalate + NAD + 3.0694e-05 prot_P18120 → (2S)-2-isopropyl-3-oxosuccinate + H+ + NADH | cytoplasm | - | YALI0C00407g | -
2-oxo-4-methyl-3-carboxypentanoate decarboxylation (No1) | (2S)-2-isopropyl-3-oxosuccinate + H+ + 2.2474e-07 prot_Q6CAN4 → 4-methyl-2-oxopentanoate + CO2 | cytoplasm | - | YALI0D01265g | -
leucine transaminase (reversible) (No1) | 4-methyl-2-oxopentanoate + L-glutamate + 2.584e-07 prot_Q6CAN4 → 2-oxoglutarate + L-leucine | cytoplasm | - | YALI0D01265g | -
isoleucine transaminase (No1) | 2-oxoglutarate + L-isoleucine + 2.584e-07 prot_Q6CAN4 → (S)-3-methyl-2-oxopentanoate + L-glutamate | cytoplasm | - | YALI0D01265g | -
isoleucine transaminase (reversible) (No1) | (S)-3-methyl-2-oxopentanoate + L-glutamate + 2.584e-07 prot_Q6CAN4 → 2-oxoglutarate + L-isoleucine | cytoplasm | - | YALI0D01265g | -
leucine transaminase (No1) | 2-oxoglutarate + L-leucine + 3.0933e-07 prot_Q6CAN4 → 4-methyl-2-oxopentanoate + L-glutamate | cytoplasm | - | YALI0D01265g | -
valine transaminase (reversible) (No1) | 3-methyl-2-oxobutanoate + L-glutamate + 2.584e-07 prot_Q6CAN4 → 2-oxoglutarate + L-valine | cytoplasm | - | YALI0D01265g | -
valine transaminase (No1) | 2-oxoglutarate + L-valine + 2.2474e-07 prot_Q6CAN4 → 3-methyl-2-oxobutanoate + L-glutamate | cytoplasm | - | YALI0D01265g | -
2-isopropylmalate synthase (No1) | 3-methyl-2-oxobutanoate + acetyl-CoA + H2O + 2.0143e-05 prot_Q6CFF6 → 2-isopropylmalate + CoA + H+ | cytoplasm | - | YALI0B07447g | -